Folate biosynthesis - Sporisorium graminicola
KEGG pathway sgra00790
Organism: Sporisorium graminicola (Eukaryotes > Fungi > Basidiomycetes > Ustilaginomycetes)
Genes are placed on KEGG's reference pathway by orthology. The organism may not use every step.
Class: Metabolism > Metabolism of cofactors and vitamins

Molybdenum cofactor biosynthesis, GTP => molybdenum cofactor (module M00880, complete in this genome):
1) GTP => (8S)-3',8-Cyclo-7,8-dihydroguanosine 5'-triphosphate. GTP + S-Adenosyl-L-methionine + Reduced acceptor <=> (8S)-3',8-Cyclo-7,8-dihydroguanosine 5'-triphosphate + 5'-Deoxyadenosine + L-Methionine + Acceptor (R09394, EC 4.1.99.22). Catalysed by GTP 3',8-cyclase: EX895_000093.
2) (8S)-3',8-Cyclo-7,8-dihydroguanosine 5'-triphosphate => Precursor Z. (8S)-3',8-Cyclo-7,8-dihydroguanosine 5'-triphosphate + H2O <=> Precursor Z + Diphosphate (R11372, EC 4.6.1.17). Catalysed by cyclic pyranopterin monophosphate synthase: EX895_000092.
3) Precursor Z => Molybdopterin. Precursor Z + 2 Thiocarboxy-[sulfur-carrier protein] <=> Molybdopterin + 2 Sulfur-carrier protein (R09395, EC 2.8.1.12). Catalysed by molybdopterin synthase catalytic subunit: EX895_003880.
4) Molybdopterin => Adenylated molybdopterin. ATP + Molybdopterin <=> Diphosphate + Adenylated molybdopterin (R09726, EC 2.7.7.75). Catalysed by gephyrin: EX895_003682.
5) Adenylated molybdopterin => Molybdoenzyme molybdenum cofactor. Adenylated molybdopterin + Molybdate <=> Molybdoenzyme molybdenum cofactor + AMP + H2O (R09735, EC 2.10.1.1). Catalysed by gephyrin: EX895_003682.

Tetrahydrofolate biosynthesis, GTP => THF (module M00126, partly present):
1) GTP => Formamidopyrimidine nucleoside triphosphate. GTP + H2O <=> Formamidopyrimidine nucleoside triphosphate (R00428, EC 3.5.4.16). Catalysed by GTP cyclohydrolase IA: EX895_004214.
2) Formamidopyrimidine nucleoside triphosphate => 2,5-Diaminopyrimidine nucleoside triphosphate. Formamidopyrimidine nucleoside triphosphate + H2O <=> 2,5-Diaminopyrimidine nucleoside triphosphate + Formate (R05046, EC 3.5.4.16). Catalysed by GTP cyclohydrolase IA: EX895_004214.
3) 2,5-Diaminopyrimidine nucleoside triphosphate <=> 2,5-Diamino-6-(5'-triphosphoryl-3',4'-trihydroxy-2'-oxopentyl)-amino-4-oxopyrimidine (R05048, EC 3.5.4.16). Catalysed by GTP cyclohydrolase IA: EX895_004214.
4) 2,5-Diamino-6-(5'-triphosphoryl-3',4'-trihydroxy-2'-oxopentyl)-amino-4-oxopyrimidine => 7,8-Dihydroneopterin 3'-triphosphate. 7,8-Dihydroneopterin 3'-triphosphate + H2O <=> 2,5-Diamino-6-(5'-triphosphoryl-3',4'-trihydroxy-2'-oxopentyl)-amino-4-oxopyrimidine (R04639, EC 3.5.4.16). Catalysed by GTP cyclohydrolase IA: EX895_004214.
5) 7,8-Dihydroneopterin 3'-triphosphate => Dihydroneopterin phosphate. Reaction R04638. No gene is listed for this step.
6) Dihydroneopterin phosphate => 7,8-Dihydroneopterin. Reaction R04621. No gene is listed for this step.
Alternative to steps 5-6: 7,8-Dihydroneopterin 3'-triphosphate => 7,8-Dihydroneopterin. 7,8-Dihydroneopterin 3'-triphosphate + 3 H2O <=> 7,8-Dihydroneopterin + 3 Orthophosphate (R04620, EC 3.1.3.1). Catalysed by alkaline phosphatase: EX895_001567, EX895_006578; alkaline phosphatase D: EX895_001287, EX895_003938.
7) 7,8-Dihydroneopterin => 6-(Hydroxymethyl)-7,8-dihydropterin. 7,8-Dihydroneopterin <=> Glycolaldehyde + 6-(Hydroxymethyl)-7,8-dihydropterin (R03504, EC 4.1.2.25). Catalysed by dihydroneopterin aldolase / 2-amino-4-hydroxy-6-hydroxymethyldihydropteridine diphosphokinase / dihydropteroate synthase: EX895_004566.
8) 6-(Hydroxymethyl)-7,8-dihydropterin => 6-Hydroxymethyl-7,8-dihydropterin diphosphate. ATP + 6-(Hydroxymethyl)-7,8-dihydropterin <=> AMP + 6-Hydroxymethyl-7,8-dihydropterin diphosphate (R03503, EC 2.7.6.3). Catalysed by dihydroneopterin aldolase / 2-amino-4-hydroxy-6-hydroxymethyldihydropteridine diphosphokinase / dihydropteroate synthase: EX895_004566.
9) From the product of step 7: 6-(Hydroxymethyl)-7,8-dihydropterin => Dihydropteroate. 6-(Hydroxymethyl)-7,8-dihydropterin + 4-Aminobenzoate <=> Dihydropteroate + H2O (R03066, EC 2.5.1.15). Catalysed by dihydroneopterin aldolase / 2-amino-4-hydroxy-6-hydroxymethyldihydropteridine diphosphokinase / dihydropteroate synthase: EX895_004566.
10) From the product of step 8: 6-Hydroxymethyl-7,8-dihydropterin diphosphate => Dihydropteroate. 6-Hydroxymethyl-7,8-dihydropterin diphosphate + 4-Aminobenzoate <=> Diphosphate + Dihydropteroate (R03067, EC 2.5.1.15). Catalysed by dihydroneopterin aldolase / 2-amino-4-hydroxy-6-hydroxymethyldihydropteridine diphosphokinase / dihydropteroate synthase: EX895_004566.
11) Dihydropteroate => Dihydrofolate. ATP + Dihydropteroate + L-Glutamate <=> ADP + Orthophosphate + Dihydrofolate (R02237, EC 6.3.2.17). Catalysed by folylpolyglutamate synthase: EX895_001214.
12) Dihydrofolate <=> Tetrahydrofolate. Tetrahydrofolate + NAD+ <=> Dihydrofolate + NADH + H+ (R00936, EC 1.5.1.3). Catalysed by dihydrofolate reductase: EX895_005849. Alternatively: Tetrahydrofolate + NADP+ <=> Dihydrofolate + NADPH + H+ (R00939, EC 1.5.1.3). Catalysed by dihydrofolate reductase: EX895_005849.

Further reactions:
Dihydrofolate <=> Folate. Dihydrofolate + NAD+ <=> Folate + NADH + H+ (R02235, EC 1.5.1.3). Catalysed by dihydrofolate reductase: EX895_005849.
Folate => Tetrahydrofolate. Tetrahydrofolate + 2 NAD+ <=> Folate + 2 NADH + 2 H+ (R00937, EC 1.5.1.3). Catalysed by dihydrofolate reductase: EX895_005849.
Tetrahydrofolate <=> THF-L-glutamate. ATP + Tetrahydrofolate + L-Glutamate <=> ADP + Orthophosphate + THF-L-glutamate (R00942, EC 6.3.2.17). Catalysed by folylpolyglutamate synthase: EX895_001214.
Folate => Tetrahydrofolate. Tetrahydrofolate + 2 NADP+ <=> Folate + 2 NADPH + 2 H+ (R00940, EC 1.5.1.3). Catalysed by dihydrofolate reductase: EX895_005849.
Dihydrofolate <=> Folate. Dihydrofolate + NADP+ <=> Folate + NADPH + H+ (R02236, EC 1.5.1.3). Catalysed by dihydrofolate reductase: EX895_005849.
6-Pyruvoyltetrahydropterin => 6-Lactoyl-5,6,7,8-tetrahydropterin. 6-Lactoyl-5,6,7,8-tetrahydropterin + NADP+ <=> 6-Pyruvoyltetrahydropterin + NADPH + H+ (R04285, EC 1.1.1.184). Catalysed by carbonyl reductase 1: EX895_003895.
7,8-Dihydrobiopterin => Tetrahydrobiopterin. Tetrahydrobiopterin + NADP+ <=> 7,8-Dihydrobiopterin + NADPH + H+ (R11765, EC 1.5.1.3). Catalysed by dihydrofolate reductase: EX895_005849.
Sepiapterin => 7,8-Dihydrobiopterin. 7,8-Dihydrobiopterin + NADP+ <=> Sepiapterin + NADPH + H+ (R02975, EC 1.1.1.184). Catalysed by carbonyl reductase 1: EX895_003895.
Molybdoenzyme molybdenum cofactor => Thio-molybdenum cofactor. Molybdoenzyme molybdenum cofactor + L-Cysteine + Reduced acceptor + H+ <=> Thio-molybdenum cofactor + L-Alanine + H2O + Acceptor (R11583, EC 2.8.1.9). Catalysed by molybdenum cofactor sulfurtransferase: EX895_006534.
Chorismate => 4-Amino-4-deoxychorismate. Chorismate + L-Glutamine <=> 4-Amino-4-deoxychorismate + L-Glutamate (R01716, EC 2.6.1.85). Catalysed by para-aminobenzoate synthetase: EX895_001164.
THF-polyglutamate <=> THF-polyglutamate. ATP + THF-polyglutamate(n) + L-Glutamate <=> ADP + Orthophosphate + THF-polyglutamate(n+1) (R04241, EC 6.3.2.17). Catalysed by folylpolyglutamate synthase: EX895_001214.

Compounds on the reference map, across all species:
GTP; Tetrahydrofolate; 5-Phospho-alpha-D-ribose 1-diphosphate; 4-Hydroxybenzoate; Chorismate; Glycolaldehyde; Dihydrobiopterin; Tetrahydrobiopterin; Dihydrofolate; Folate; 4-Aminobenzoate; Sepiapterin; Dihydropteroate; 5,6,7,8-Tetrahydromethanopterin; 6-(Hydroxymethyl)-7,8-dihydropterin; 2,5-Diamino-6-(5-phospho-D-ribosylamino)pyrimidin-4(3H)-one; Pyrimidodiazepine; 7,8-Dihydrobiopterin; THF-polyglutamate; 6-Pyruvoyltetrahydropterin; 6-Lactoyl-5,6,7,8-tetrahydropterin; 6-Hydroxymethyl-7,8-dihydropterin diphosphate; 7,8-Dihydroneopterin; 7,8-Dihydroneopterin 3'-triphosphate; Formamidopyrimidine nucleoside triphosphate; 2,5-Diaminopyrimidine nucleoside triphosphate; Molybdopterin; Dihydroneopterin phosphate; Neopterin; 7,8-Dihydromethanopterin; 2,5-Diamino-6-(5'-triphosphoryl-3',4'-trihydroxy-2'-oxopentyl)-amino-4-oxopyrimidine; Biopterin; THF-L-glutamate; 4-Amino-4-deoxychorismate; 4a-Hydroxytetrahydrobiopterin; 7-Cyano-7-carbaguanine; 7-Aminomethyl-7-carbaguanine; Molybdoenzyme molybdenum cofactor; Precursor Z; Tetrahydrosarcinapterin; Adenylated molybdopterin; Guanylyl molybdenum cofactor; 6-Carboxy-5,6,7,8-tetrahydropterin; 7-Carboxy-7-carbaguanine; L-threo-Tetrahydrobiopterin; 4-(beta-D-Ribofuranosyl)aniline 5'-phosphate; N-[(7,8-Dihydropterin-6-yl)methyl]-4-(beta-D-ribofuranosyl)aniline 5'-phosphate; 7,8-Dihydroneopterin 2'-phosphate; 7,8-Dihydroneopterin 2',3'-cyclic phosphate; 5,6,7,8-Tetrahydromonapterin; 7,8-Dihydromonapterin; 7,8-Dihydroxanthopterin; 7,8-Dihydromonapterin 3'-triphosphate; 4-(beta-D-Ribofuranosyl)phenol 5'-phosphate; (8S)-3',8-Cyclo-7,8-dihydroguanosine 5'-triphosphate; Cytidylyl molybdenum cofactor; Thio-molybdenum cofactor; 6-(1'-Hydroxy-2'-oxopropyl)-tetrahydropterin

Modules complete in this genome:
Molybdenum cofactor biosynthesis, GTP => molybdenum cofactor (M00880)

Related pathways:
Purine metabolism; Phenylalanine, tyrosine and tryptophan biosynthesis; One carbon pool by folate; Methane metabolism
